Organism: Trichothermofontia sichuanensis B231, genome GCF_026240635.1 (Cyanobacteriota); 4 of 6 orthologous groups of one pathway present.

- PpsA, Phosphoenolpyruvate synthase/pyruvate phosphate dikinase (COG0574; EC 2.7.9.1;EC 2.7.9.2): OOK60_RS01035 (WP_265902211.1, 827 aa), OOK60_RS02670 (WP_265902526.1, 856 aa), OOK60_RS16060 (WP_265901503.1, 1001 aa)
- PckA, Phosphoenolpyruvate carboxykinase, ATP-dependent (COG1866; EC 4.1.1.49): OOK60_RS13845 (WP_265901089.1, 573 aa)
- Fbp, Fructose-1,6-bisphosphatase (COG0158; EC 3.1.3.11): OOK60_RS08280 (WP_265903873.1, 353 aa)
- SuhB, Archaeal fructose-1,6-bisphosphatase (COG0483; EC 3.1.3.11): OOK60_RS07385 (WP_265903704.1, 271 aa), OOK60_RS09290 (WP_265904052.1, 293 aa), OOK60_RS18675 (WP_265901978.1, 286 aa)
Not found in this genome: PckG (COG1274), FbpC (COG3855)

Pathway or system: Gluconeogenesis.
